FMN biosynthesis in Natronobacterium haloterrestre

Class: Cofactor biosynthesis. Proteins placed by automatic annotation (unreviewed entries).

Sub-pathway: FMN from riboflavin (CTP route)
Step 1 of 1: CTP-dependent riboflavin kinase (EC 2.7.1.161). Genes: ribK (SAMN05444422_11053, A0A1I1K215)
  riboflavin + CTP = CDP + FMN + H(+) [RHEA:25021]
